Organism: Marchantia polymorpha
Source: MapMan bin assignment (MapMan store resource 538)

Genes assigned to this bin (2):
- mapoly0024s0115
- mapoly0094s0033

MapMan bin: RNA processing > RNA modification > mRNA polyadenylation > Cleavage and Polyadenylation Specificity Factor (CPSF) complex > ubiquitin ligase component PQT3/MPE1
Identifier: 16.2.2.2.8
Parent bin: RNA processing > RNA modification > mRNA polyadenylation > Cleavage and Polyadenylation Specificity Factor (CPSF) complex
